Chloroalkane and chloroalkene degradation - Rhodoferax sediminis CHu59-6-5
KEGG pathway rhf00625
Organism: Rhodoferax sediminis CHu59-6-5 (Prokaryotes > Bacteria > Betaproteobacteria > Rhodoferax)
Genes are placed on KEGG's reference pathway by orthology. The organism may not use every step.
Class: Metabolism > Xenobiotics biodegradation and metabolism

[Reactions]
  1,2-Dichloroethane => 2-Chloroethanol. 1,2-Dichloroethane + H2O <=> 2-Chloroethanol + Hydrochloric acid (R05284, EC 3.8.1.5). Catalysed by haloalkane dehalogenase: tadA (EUB48_10290).
  Chloroacetaldehyde => Chloroacetic acid. Chloroacetaldehyde + NAD+ + H2O <=> Chloroacetic acid + NADH + H+ (R05286, EC 1.2.1.3). Catalysed by aldehyde dehydrogenase (NAD+): EUB48_09645, EUB48_15895.
  Chloroacetic acid => Glycolate. Chloroacetic acid + H2O <=> Glycolate + Hydrochloric acid (R05287, EC 3.8.1.2). Catalysed by 2-haloacid dehalogenase: EUB48_01235, EUB48_03290, EUB48_19505.
  trans-1,3-Dichloropropene => trans-3-Chloro-2-propene-1-ol. trans-1,3-Dichloropropene + H2O <=> trans-3-Chloro-2-propene-1-ol + Hydrochloric acid (R05367, EC 3.8.1.5). Catalysed by haloalkane dehalogenase: tadA.
  trans-3-Chloro-2-propene-1-ol => trans-3-Chloroallyl aldehyde. trans-3-Chloro-2-propene-1-ol + NAD+ <=> trans-3-Chloroallyl aldehyde + NADH + H+ (R05233, EC 1.1.1.1). Catalysed by S-(hydroxymethyl)glutathione dehydrogenase / alcohol dehydrogenase: EUB48_13135; alcohol dehydrogenase, propanol-preferring: EUB48_08595.
  trans-3-Chloroallyl aldehyde => trans-3-Chloroacrylic acid. trans-3-Chloroallyl aldehyde + H2O <=> trans-3-Chloroacrylic acid + 2 H+ (R05237, EC 1.2.1.3). Catalysed by aldehyde dehydrogenase (NAD+): EUB48_09645, EUB48_15895.
  cis-1,3-Dichloropropene => cis-3-Chloro-2-propene-1-ol. cis-1,3-Dichloropropene + H2O <=> cis-3-Chloro-2-propene-1-ol + Hydrochloric acid (R05368, EC 3.8.1.5). Catalysed by haloalkane dehalogenase: tadA.
  cis-3-Chloro-2-propene-1-ol => cis-3-Chloroallyl aldehyde. cis-3-Chloro-2-propene-1-ol + NAD+ <=> cis-3-Chloroallyl aldehyde + NADH + H+ (R05234, EC 1.1.1.1). Catalysed by S-(hydroxymethyl)glutathione dehydrogenase / alcohol dehydrogenase: EUB48_13135; alcohol dehydrogenase, propanol-preferring: EUB48_08595.
  cis-3-Chloroallyl aldehyde => cis-3-Chloroacrylic acid. cis-3-Chloroallyl aldehyde + H2O <=> cis-3-Chloroacrylic acid + 2 H+ (R05238, EC 1.2.1.3). Catalysed by aldehyde dehydrogenase (NAD+): EUB48_09645, EUB48_15895.

[Compounds on the reference map, across all species]
CO2; Acetyl-CoA; Glyoxylate; Formate; Formaldehyde; Acetaldehyde; Glycolate; Oxalate; 3-Oxopropanoate; CO; Ethylene glycol; Acetylene; Dichloromethane; Ethylene; Ethylene oxide; trans-1,3-Dichloropropene; cis-1,3-Dichloropropene; trans-3-Chloro-2-propene-1-ol; cis-3-Chloro-2-propene-1-ol; trans-3-Chloroallyl aldehyde; trans-3-Chloroacrylic acid; cis-3-Chloroacrylic acid; 1,2-Dichloroethane; 2-Chloroethanol; Chloroacetaldehyde; Chloroacetic acid; Tetrachloroethene; Trichloroethene; trans-1,2-Dichloroethene; cis-1,2-Dichloroethene; Vinyl chloride; Trichloroethanol; TCE epoxide; Dichloroacetate; Trichloroacetate; Chloral; cis-3-Chloroallyl aldehyde; 1,1,1-Trichloroethane; 1,1-Dichloroethane; Chloroethane; Chloroethylene oxide; 2-Hydroxyethyl-CoM; 2-Chloro-2-hydroxyethyl-CoM

[Related pathways]
  Pyruvate metabolism; Glyoxylate and dicarboxylate metabolism; Methane metabolism
